Malonyl-CoA biosynthesis in Sphingomonas oligophenolica

Class: Lipid metabolism. Proteins placed by automatic annotation (unreviewed entries).

Sub-pathway: malonyl-CoA from acetyl-CoA
Step 1 of 1: biotin carboxylase (EC 6.3.4.14). Genes: accC (EAH84_10630, A0A502CHV7)
  N(6)-biotinyl-L-lysyl-[protein] + hydrogencarbonate + ATP = N(6)-carboxybiotinyl-L-lysyl-[protein] + ADP + phosphate + H(+) [RHEA:13501]
Step 1 of 1: acetyl-CoA carboxytransferase (EC 2.1.3.15). Genes: accD (EAH84_07550, A0A502CJ29), accA (EAH84_04355, A0A502CPR7)
  N(6)-carboxybiotinyl-L-lysyl-[protein] + acetyl-CoA = N(6)-biotinyl-L-lysyl-[protein] + malonyl-CoA [RHEA:54728]
